Lipid metabolism > sphingolipid biosynthesis > serine C-palmitoyltransferase complex > catalytic subunit LCB2
Medicago truncatula, MapMan bin assignment (PLAZA 5.0)

Identifier: 5.4.1.2
Parent bin: Lipid metabolism > sphingolipid biosynthesis > serine C-palmitoyltransferase complex

Genes assigned to this bin (1):
- Medtr6g033290
